Glycerolipid metabolism - Streptomyces citrinus
KEGG pathway scit00561
Organism: Streptomyces citrinus (Prokaryotes > Bacteria > Actinomycetota > Streptomyces)
Projected from a reference pathway through KEGG orthologs, so not all of it need apply to this organism.
Only part of this genome's gene assignments is listed here.
Class: Metabolism > Lipid metabolism

Reactions:
- Glycerol => sn-Glycerol 3-phosphate. ATP + Glycerol <=> ADP + sn-Glycerol 3-phosphate (R00847, EC 2.7.1.30). Catalysed by glycerol kinase: glpK (V2W30_06100), glpK (V2W30_07730).
- Glycerone => Glycerone phosphate. Phosphoenolpyruvate + Glycerone <=> Pyruvate + Glycerone phosphate (R01012, EC 2.7.1.121). Catalysed by phosphoenolpyruvate---glycerone phosphotransferase subunit DhaK: dhaK (V2W30_03350); phosphoenolpyruvate---glycerone phosphotransferase subunit DhaM: dhaM (V2W30_03360).
- D-Glyceraldehyde <=> D-Glycerate. D-Glyceraldehyde + NAD+ + H2O <=> D-Glycerate + NADH + H+ (R01752, EC 1.2.1.3). Catalysed by aldehyde dehydrogenase (NAD+): V2W30_08160, V2W30_21745.
- D-Glycerate => 2-Phospho-D-glycerate. D-Glycerate + ATP <=> 2-Phospho-D-glycerate + ADP (R08572, EC 2.7.1.165). Catalysed by glycerate 2-kinase: V2W30_32390.
